MapMan bin: Protein modification > targeting peptide maturation > endomembrane system > gamma secretase complex > component APH1
Species: Brassica oleracea
Database: MapMan bin assignment (PLAZA 5.0)
Identifier: 18.11.1.5.4
Parent bin: Protein modification > targeting peptide maturation > endomembrane system > gamma secretase complex

Genes assigned to this bin (1):
- BolC3t14452H
